Target: Odc1
Organism: Mus musculus (translated from human by orthology)
Identifier: P00860
Protein name: Ornithine decarboxylase

Regulation collected from pathway and interaction resources:
1. Ar (Androgen receptor) activates Odc1 [SPIKE; PMID 9570735]
2. Myc (Myc proto-oncogene protein) activates Odc1 [SPIKE, Wang; PMID 11139609]
3. Tp53 (Cellular tumor antigen p53) activates Odc1 [SPIKE; PMID 18431400]
4. Signalling regulators without a cited paper, each inhibits Odc1: Azin1, Klf4 [Wang]
5. Signalling regulators without a cited paper, each activates Odc1: Cck, Crebbp, Ep300, Fgf2, Hgf, Il2, Max, Npy, Pla2g1b, Pth, Wt1 [Wang]
6. Myc (Myc proto-oncogene protein) induces transcription of Odc1 [DoRothEA-A, ENCODE-proximal, ExTRI, GEREDB, HTRI, HTRIdb, IntAct, NTNU.Curated, RegNetwork, TFactS, TRED, TRRUST, DoRothEA confidence A; PMID 10380878, 10581008, 11050389, 11306486, 11331080, 12435808, 12565711, 14519204, 15519656, 15843384, 16439861, 16706751, 17520086, 18806825, 19578763, 19789310, 20410304, 20603835, 2109024, 21874531, 26766587, 7478599, 7787888, 7822433, 7895500, 8242794, 8262968, 8297793, 8356088, 8637719, 9090124, 9190900, 9293942, 9294616, 9371770, 9626477]
7. Max (Protein max) induces transcription of Odc1 [DoRothEA-A, ENCODE-proximal, ExTRI, GEREDB, HTRI, HTRIdb, NTNU.Curated, TRRUST, DoRothEA confidence A; PMID 12565711, 18806825, 19578763, 7478599, 7822433, 8262968, 8356088, 8637719, 9294616, 9343440]
8. Sp1 induces transcription of Odc1 [ExTRI, NTNU.Curated, RegNetwork, TRED, TRRUST, DoRothEA confidence A; PMID 10374837, 10448078, 11149424, 12297499, 7876196, 8132514, 9115370]
9. Mxd1 induces transcription of Odc1 [DoRothEA-A, ExTRI, HTRI, HTRIdb, TRRUST, DoRothEA confidence A; PMID 12565711, 19789310, 8637719]
10. Klf4 (Krueppel-like factor 4) represses transcription of Odc1 [ExTRI, GEREDB, NTNU.Curated, TRRUST, DoRothEA confidence D; PMID 12297499, 15570219]
11. Mycn (N-myc proto-oncogene protein) induces transcription of Odc1 [ExTRI, GEREDB, NTNU.Curated; PMID 19960435, 23440295]
12. Sp3 (Transcription factor Sp3) represses transcription of Odc1 [ExTRI, NTNU.Curated; PMID 10374837, 9115370]
13. Wt1 induces transcription of Odc1 [ExTRI, RegNetwork, TRED, TRRUST, DoRothEA confidence A; PMID 10047468, 8604351]
14. Znf148 (Zinc finger protein 148) induces transcription of Odc1 [ExTRI, TRRUST, DoRothEA confidence D; PMID 10448078, 9685330]
15. Apc represses transcription of Odc1 [SIGNOR, TRRUST; PMID 12112318]
16. Creb1 (Cyclic AMP-responsive element-binding protein 1) induces transcription of Odc1 [RegNetwork, TRED, TRRUST, DoRothEA confidence A; PMID 1356108]
17. Foxp3 (Forkhead box protein P3) regulates transcription of Odc1 [HTRIdb; PMID 20554955]
18. Mlx induces transcription of Odc1 [TRRUST, DoRothEA confidence D; PMID 19960435]
19. Mxd4 induces transcription of Odc1 [DoRothEA-A, HTRI, HTRIdb, TRRUST, DoRothEA confidence A; PMID 19789310]
20. Zbtb17 (Zinc finger and BTB domain-containing protein 17) induces transcription of Odc1 [IntAct; PMID 26766587]
21. Phosphorylation at Ser303 by Csnk2a1 [PhosphoSite]
22. Binding partners, no direction known: Gorasp2 [HuRI, IntAct; PMID 25416956, 29892012, 32296183]; Kat5 [HuRI, IntAct; PMID 25416956, 32296183]; Oaz1 [BioGRID, HINT, HPRD, SPIKE; PMID 12359729, 18062773, 26305948, 26443277, 26496610, 8185631, 16713569]; Oaz2 [HINT, HPRD, SPIKE; PMID 12359729, 17353931, 17145710]; Odc1 [HINT, HPRD; PMID 10623504, 17407445, 34796899, 36188294]